Organism: Flavobacterium psychrotolerans. Proteins placed by automatic annotation (unreviewed entries).

Sub-pathway: L-cysteine from L-serine
Step 2 of 2: cysteine synthase (EC 2.5.1.47). Genes: cysM (DB895_00975, A0A2U1JQ66)
  O-acetyl-L-serine + hydrogen sulfide = L-cysteine + acetate [RHEA:14829]

Pathway: L-cysteine biosynthesis (amino-acid biosynthesis) in Flavobacterium psychrotolerans.
